Organism: Vibrio halioticoli NBRC 102217. Proteins placed by automatic annotation (unreviewed entries).

Sub-pathway: adenosylcobalamin from cob(II)yrinate a,c-diamide
Step 2 of 7: corrinoid adenosyltransferase (EC 2.5.1.17). Genes: btuR (VHA01S_004_00940, V5HFN2)
  2 cob(II)alamin + reduced [electron-transfer flavoprotein] + 2 ATP = 2 adenosylcob(III)alamin + 2 triphosphate + oxidized [electron-transfer flavoprotein] + 3 H(+) [RHEA:28671]
  2 cob(II)yrinate a,c diamide + reduced [electron-transfer flavoprotein] + 2 ATP = 2 adenosylcob(III)yrinate a,c-diamide + 2 triphosphate + oxidized [electron-transfer flavoprotein] + 3 H(+) [RHEA:11528]
Step 5 of 7: adenosylcobinamide-phosphate guanylyltransferase (EC 2.7.7.62); adenosylcobinamide kinase (EC 2.7.1.156). Genes: cobP (VHA01S_071_00130, V5FHG2)
  adenosylcob(III)inamide phosphate + GTP + H(+) = adenosylcob(III)inamide-GDP + diphosphate [RHEA:22712]
  adenosylcob(III)inamide + ATP = adenosylcob(III)inamide phosphate + ADP + H(+) [RHEA:15769]
  adenosylcob(III)inamide + GTP = adenosylcob(III)inamide phosphate + GDP + H(+) [RHEA:15765]
Step 7 of 7: adenosylcobinamide-GDP ribazoletransferase (EC 2.7.8.26). Genes: cobS (VHA01S_071_00140, V5F667)
  alpha-ribazole + adenosylcob(III)inamide-GDP = adenosylcob(III)alamin + GMP + H(+) [RHEA:16049]
  alpha-ribazole 5'-phosphate + adenosylcob(III)inamide-GDP = adenosylcob(III)alamin 5'-phosphate + GMP + H(+) [RHEA:23560]

Not placed at a step:
Other members. Genes: cobQ (VHA01S_071_00120, V5FR83)

Pathway: adenosylcobalamin biosynthesis (cofactor biosynthesis) in Vibrio halioticoli NBRC 102217.
